beta-Lactam resistance - Brucella inopinata
KEGG pathway bio01501
Organism: Brucella inopinata (Prokaryotes > Bacteria > Alphaproteobacteria > Brucella)
Genes are placed on KEGG's reference pathway by orthology. The organism may not use every step.
Class: Human Diseases > Drug resistance: antimicrobial

[Interactions and regulation (reference wiring, genes placed by orthology)]
beta-Lactam antibiotics inhibits BR141012304_10002 [mrcA] group (BR141012304_10002 [mrcA], BR141012304_10443 [mrcA], BR141012304_11745 [mrcA], BR141012304_12058 [mrcA]), ftsI and the complex of BR141012304_10251 [acrB] group (BR141012304_10251 [acrB], BR141012304_10266 [acrB], BR141012304_11691 [acrB], BR141012304_20190 [acrB]) + BR141012304_10252 [acrA] group (BR141012304_10252 [acrA], BR141012304_10267 [acrA], BR141012304_11692 [acrA], BR141012304_20191 [acrA]) + BR141012304_11563 [tolC].
beta-Lactam antibiotics indirectly activates BR141012304_20468 [oppA] group (BR141012304_20468 [oppA], BR141012304_20469 [oppA], BR141012304_20467 [oppB], BR141012304_20466 [oppC], BR141012304_20465 [oppF]).
BR141012304_20468 [oppA] group indirectly activates BR141012304_11781 [nagZ].

[Genes]
BR141012304_11781: beta-hexosaminidase A [K01207; EC 3.2.1.52]
BR141012304_20468: ABC transporter, substrate-binding protein [K15580]
BR141012304_20469: extracellular solute-binding protein [K15580]
BR141012304_20467: dipeptide ABC transporter permease [K15581]
BR141012304_20466: dipeptide ABC transporter permease [K15582]
BR141012304_20465: ABC transporter, ATP-binding protein [K10823]
BR141012304_10252: RND family efflux transporter MFP subunit [K03585]
BR141012304_10267: hypothetical protein [K03585]
BR141012304_11692: transporter [K03585]
BR141012304_20191: HlyD family secretion protein [K03585]
BR141012304_10251: acriflavin resistance protein [K18138]
BR141012304_10266: acriflavin resistance protein [K18138]
BR141012304_11691: hydrophobe/amphiphile efflux-1 family protein [K18138]
BR141012304_20190: acriflavin resistance protein [K18138]
BR141012304_11563: outer membrane efflux family protein [K12340]
BR141012304_10002: 1A family penicillin-binding protein [K05366; EC 2.4.99.28, 3.4.16.4]
BR141012304_10443: 1A family penicillin-binding protein [K05366; EC 2.4.99.28, 3.4.16.4]
BR141012304_11745: 1A family penicillin-binding protein [K05366; EC 2.4.99.28, 3.4.16.4]
BR141012304_12058: 1A family penicillin-binding protein [K05366; EC 2.4.99.28, 3.4.16.4]
ftsI (BR141012304_11275): cell division protein/penicillin-binding protein [K03587; EC 3.4.16.4]
